Organism: Actinidia chinensis
Source: MapMan bin assignment (PLAZA 5.0)

Genes assigned to this bin (8):
Actinidia22379, Actinidia29642, Actinidia19271, Actinidia07113, Actinidia25497, Actinidia07112, Actinidia33851, Actinidia09193

MapMan bin: Protein homeostasis > ubiquitin-proteasome system > ubiquitin-fold protein conjugation > ubiquitin conjugation (ubiquitylation) > ubiquitin-ligase E3 activities > RBR-type E3 ligase activities > plant-specific E3 ubiquitin ligase (RSL/RFA)
Identifier: 19.2.2.1.4.4.4
Parent bin: Protein homeostasis > ubiquitin-proteasome system > ubiquitin-fold protein conjugation > ubiquitin conjugation (ubiquitylation) > ubiquitin-ligase E3 activities > RBR-type E3 ligase activities
